# Fructose and mannose metabolism - Streptomyces boninensis TBRC7755
KEGG pathway sbon00051
Organism: Streptomyces boninensis TBRC7755
Genes are placed on KEGG's reference pathway by orthology. The organism may not use every step.
Only part of this genome's gene assignments is listed here.
Class: Metabolism > Carbohydrate metabolism

[Reactions]
- GDP-mannose => GDP-4-dehydro-6-deoxy-D-mannose. GDP-mannose <=> GDP-4-dehydro-6-deoxy-D-mannose + H2O (R00888, EC 4.2.1.47). Catalysed by GDPmannose 4,6-dehydratase: gmd (ACNNMR_11070).
- D-Fructose 1,6-bisphosphate => D-Fructose 6-phosphate. D-Fructose 1,6-bisphosphate + H2O <=> D-Fructose 6-phosphate + Orthophosphate (R00762, EC 3.1.3.11). Catalysed by fructose-1,6-bisphosphatase II: glpX (ACNNMR_28285).
- D-Glyceraldehyde 3-phosphate <=> Glycerone phosphate (R01015, EC 5.3.1.1). Catalysed by triosephosphate isomerase (TIM): tpiA (ACNNMR_08885).
- L-Rhamnose <=> L-Rhamnulose (R02437, EC 5.3.1.14). Catalysed by L-rhamnose isomerase / sugar isomerase: rhaI (ACNNMR_05065).
